Organism: Schizosaccharomyces pombe

Inferred computationally, by protein orthology, from the curated human pathway; names of forms and residue numbers follow that pathway's proteins.

Steps in order, forming a cycle whose starting point here is arbitrary:

Reaction 1: 1-acyl LPI is acylated to PI by MBOAT7
Equation: 1-acyl LPI [endoplasmic reticulum membrane] + acyl-CoA [cytosol] → PI [endoplasmic reticulum membrane] + CoA-SH [cytosol]
Enzyme or catalyst: ale1(1-472) [endoplasmic reticulum membrane], 1-acylglycerol-3-phosphate O-acyltransferase activity (EC 2.3.1.51)
Where:
  1-acyl LPI = 1-acyl-sn-glycero-3-phospho-D-myo-inositol
  PI = 1-phosphatidyl-1D-myo-inositol(1-)
  CoA-SH = coenzyme A(4-)
Evidence (PubMed): 18772128, 18094042
Followed by: step 5, step 4, step 2
Leads on, in another pathway, to: PI is phosphorylated to PI4P by PI4KA/2B at the ER membrane

Reaction 2: PI is hydrolyzed to 2-acyl LPI by PLA2[13]
Equation: H2O [cytosol] + PI [endoplasmic reticulum membrane] → 2-acyl LPI [endoplasmic reticulum membrane] + LCFA(-) [endoplasmic reticulum membrane]
Enzyme or catalyst: PLA2(13) [cytosol], glycerophospholipid phospholipase A1 activity (EC 3.1.1.32)
Where:
  2-acyl LPI = 2-acyl-sn-glycero-3-phospho-D-myo-inositol
  LCFA(-) = long-chain fatty acid anion
  PLA2(13) = any of Homologues of PLA2G4D, Homologues of PLA2G4E
  Homologues of PLA2G4D = any of plb3(1-818), plb4(1-818), PLA2G4D (SPBC1348.10c), plb1(1-818), plb2(1-818), plb5(1-818)
  Homologues of PLA2G4E = any of plb3(1-868), plb4(1-868), PLA2G4E (SPBC1348.10c), plb1(1-868), plb2(1-868), plb5(1-868)
Evidence (PubMed): 20705608
Follows, from another pathway: CDP-DAG is converted to PI by CDIPT; PI4P is dephosphorylated to PI by SACM1L at the ER membrane
Followed by: step 3

Reaction 3: 2-acyl LPI is acylated to PI by MBOAT7
Equation: 2-acyl LPI [endoplasmic reticulum membrane] + acyl-CoA [cytosol] → PI [endoplasmic reticulum membrane] + CoA-SH [cytosol]
Enzyme or catalyst: ale1(1-472) [endoplasmic reticulum membrane], 2-acylglycerol-3-phosphate O-acyltransferase activity (EC 2.3.1.52)
Evidence (PubMed): 18772128, 18094042
Followed by: step 5, step 4, step 2
Leads on, in another pathway, to: PI is phosphorylated to PI4P by PI4KA/2B at the ER membrane

Reaction 4: PI is hydrolyzed to 1-acyl LPI by PLA2[11]
Equation: H2O [cytosol] + PI [endoplasmic reticulum membrane] → 1-acyl LPI [endoplasmic reticulum membrane] + LCFA(-) [endoplasmic reticulum membrane]
Enzyme or catalyst: PLA2(11) [cytosol], A2-type glycerophospholipase activity (EC 3.1.1.4)
Where:
  PLA2(11) = any of PLA2G4A:Ca2+, Homologues of PLA2G4D, Homologues of PLA2G4F
  PLA2G4A:Ca2+ = complex of Homologues of PLA2G4A, 2 Ca2+
  Homologues of PLA2G4A = any of plb3(1-749), plb4(1-749), PLA2G4A (SPBC1348.10c), plb1(1-749), plb2(1-749), plb5(1-749)
  Homologues of PLA2G4F = any of plb3(1-849), plb4(1-849), PLA2G4F (SPBC1348.10c), plb1(1-849), plb2(1-849), plb5(1-849)
Evidence (PubMed): 19019078, 18614531, 20705608
Follows, from another pathway: CDP-DAG is converted to PI by CDIPT; PI4P is dephosphorylated to PI by SACM1L at the ER membrane
Followed by: step 1

Reaction 5: PI is hydrolyzed to 1-acyl LPI by PLA2[12]
Equation: H2O [cytosol] + PI [endoplasmic reticulum membrane] → 1-acyl LPI [endoplasmic reticulum membrane] + LCFA(-) [endoplasmic reticulum membrane]
Enzyme or catalyst: Homologues of PLA2G4C [endoplasmic reticulum membrane], A2-type glycerophospholipase activity (EC 3.1.1.4)
Where:
  Homologues of PLA2G4C = any of plb3(1-538), plb4(1-538), PLA2G4C (SPBC1348.10c), plb1(1-538), plb2(1-538), plb5(1-538)
Evidence (PubMed): 12359733, 20705608
Follows, from another pathway: CDP-DAG is converted to PI by CDIPT; PI4P is dephosphorylated to PI by SACM1L at the ER membrane
Followed by: step 1

Members (7): SPBC1348.10c, ale1, plb1, plb2, plb3, plb4, plb5

Name of the pathway: Acyl chain remodelling of PI
Reactome R-SPO-1482922; GO: phosphatidylinositol acyl-chain remodeling (GO:0036149)

Part of: Glycerophospholipid biosynthesis

Evidence (PubMed): 12359733, 18772128, 18094042, 20705608